# Lipid metabolism > glycerolipid biosynthesis > phosphatidylethanolamine > mitochondrial phosphatidylserine decarboxylation pathway > membrane juxtaposition-dependent route

Organism: Musa acuminata
Source: MapMan bin assignment (PLAZA 5.0)

Lipid metabolism > glycerolipid biosynthesis > phosphatidylethanolamine > mitochondrial phosphatidylserine decarboxylation pathway > membrane juxtaposition-dependent route > MICOS complex (7):
Ma04_g00210, Ma05_g19530, Ma06_g30880, Ma07_g22710, Ma07_g22780, Ma07_g24930, Ma09_g08050

Identifier: 5.2.4.3.2
Parent bin: Lipid metabolism > glycerolipid biosynthesis > phosphatidylethanolamine > mitochondrial phosphatidylserine decarboxylation pathway
Child terms with annotated genes: Lipid metabolism > glycerolipid biosynthesis > phosphatidylethanolamine > mitochondrial phosphatidylserine decarboxylation pathway > membrane juxtaposition-dependent route > MICOS complex (7)
